Flagellar assembly - Yersinia similis
KEGG pathway ysi02040
Organism: Yersinia similis (Prokaryotes > Bacteria > Enterobacteria > Yersinia)
Derived from the reference map by orthology, which does not show that the pathway is active here.
Class: Cellular Processes > Cell motility

[Genes]
- BF17_17780: flagellar hook-basal body protein FliE [K02408]
- BF17_03910: flagellar hook-basal body protein FliE [K02408]
- BF17_17775: flagellar M-ring protein FliF [K02409]
- fliF (BF17_03905): flagellar MS-ring protein [K02409]
- fliG (BF17_17770): flagellar motor switch protein G [K02410]
- fliG (BF17_03900): flagellar motor switch protein G [K02410]
- fliH (BF17_17765): flagellar assembly protein H [K02411]
- fliH (BF17_03895): flagellar assembly protein H [K02411]
- fliI (BF17_17760): ATP synthase [K02412; EC 7.4.2.8]
- BF17_03890: ATP synthase subunit alpha [K02412; EC 7.4.2.8]
- fliJ (BF17_17755): flagellar biosynthesis chaperone [K02413]
- BF17_17750: flagellar hook-length control protein FliK [K02414]
- BF17_03760: flagellar hook-length control protein [K02414]
- fliL (BF17_17745): flagellar basal body-associated protein FliL [K02415]
- BF17_03755: flagellar biogenesis protein [K02415]
- fliM (BF17_17740): flagellar motor switch protein FliM [K02416]
- BF17_03920: flagellar motor switch protein FliM [K02416]
- fliN (BF17_17735): flagellar motor switch protein FliN [K02417]
- BF17_03925: flagellar switch protein [K02417]
- BF17_17730: flagellar biosynthesis protein [K02418]
- fliP (BF17_17725): flagellar biosynthesis protein FliP [K02419]
- BF17_03930: flagellar biosynthesis protein FliP [K02419]
- fliQ (BF17_17720): flagellar biosynthesis protein FliQ [K02420]
- BF17_03935: flagellar biosynthesis protein FliQ [K02420]
- fliR (BF17_17715): flagellar biosynthesis protein FliR [K02421]
- BF17_03940: flagellar biosynthesis protein FliR [K02421]
- BF17_17595: flagellar protein flhE [K03516]
- BF17_03950: flagellar biosynthesis protein FlhA [K02400]
- BF17_17590: flagellar biosynthesis protein FlhA [K02400]
- BF17_03945: flagellar biosynthesis protein FlhB [K02401]
- flhB (BF17_17585): flagellar biosynthesis protein FlhB [K02401]
- flgA (BF17_03870): flagellar basal body P-ring biosynthesis protein FlgA [K02386]
- BF17_17615: flagellar basal body P-ring biosynthesis protein FlgA [K02386]
- BF17_17620: flagellar biosynthesis protein FlgB [K02387]
- flgB (BF17_03865): flagellar basal body rod protein FlgB [K02387]
- flgC (BF17_17625): flagellar basal body rod protein FlgC [K02388]
- BF17_03860: flagellar basal body rod protein FlgC [K02388]
- flgD (BF17_17630): flagellar basal body rod modification protein [K02389]
- flgD (BF17_03855): flagellar basal body rod modification protein [K02389]
- flgE (BF17_17635): flagellar hook protein FlgE [K02390]
- flgE (BF17_03850): flagellar hook protein FlgE [K02390]
- flgF (BF17_17640): flagellar basal body rod protein FlgF [K02391]
- BF17_03845: flagellar basal body rod protein FlgF [K02391]
- flgG (BF17_17645): flagellar basal body rod protein FlgG [K02392]
- flgG (BF17_03840): flagellar basal body rod protein FlgG [K02392]
- BF17_17650: flagellar L-ring protein FlgH [K02393]
- flgH (BF17_03835): flagellar basal body L-ring protein [K02393]
- flgI (BF17_17655): flagellar basal body P-ring biosynthesis protein FlgA [K02394]
- BF17_03830: flagellar P-ring protein FlgI [K02394]
- flgJ (BF17_17660): flagellar rod assembly protein FlgJ [K02395]
- flgJ (BF17_03825): peptidoglycan hydrolase [K02395]
- flgK (BF17_17665): flagellar hook protein FlgK [K02396]
- flgK (BF17_03820): flagellar hook protein FlgK [K02396]
- flgL (BF17_17670): flagellar hook protein FlgL [K02397]
- flgL (BF17_03815): flagellar hook protein FlgL [K02397]
- BF17_03780: flagellin [K02406]
- BF17_03785: flagellin [K02406]
- BF17_03795: flagellin [K02406]
- BF17_17825: flagellar cap protein FliD [K02407]
- BF17_03775: flagellar hook protein [K02407]
- fliS (BF17_17820): flagellar protein FliS [K02422]
- BF17_03770: flagellar biosynthesis protein FliS [K02422]
- BF17_17815: flagellar biosynthesis protein FliT [K02423]
- BF17_21225: flagellar motor protein MotA [K02556]
- BF17_03745: flagellar motor protein MotA [K02556]
- BF17_03740: flagellar motor protein B [K02557]
- BF17_03875: flagellar regulatory protein [K02398]
- BF17_17610: flagellar biosynthesis anti-sigma factor FlgM [K02398]
- BF17_03880: flagellar biosynthesis protein FlgN [K02399]
- BF17_17605: flagellar biosynthesis protein FlgN [K02399]
- BF17_17855: cystine transporter subunit [K02424]
- BF17_17845: flagellar biosynthesis protein FliZ [K02425]
- BF17_04305: RNA polymerase sigma factor RpoD [K03086]
- BF17_21235: transcriptional regulator [K02403]
- BF17_21230: transcriptional regulator [K02402]
- BF17_05210: RNA polymerase factor sigma-54 [K03092]
- BF17_03915: Fis family transcriptional regulator [K10943]
- fliA (BF17_17840): flagellar biosynthesis sigma factor [K02405]
- BF17_03750: flagellar biosynthesis sigma factor [K02405]
